Biosynthesis of siderophore group nonribosomal peptides - Halothiobacillus neapolitanus
KEGG pathway hna01053
Organism: Halothiobacillus neapolitanus (Prokaryotes > Bacteria > other Gammaproteobacteria > Halothiobacillus)
Genes are placed on KEGG's reference pathway by orthology. The organism may not use every step.
Class: Metabolism > Metabolism of terpenoids and polyketides

Reactions:
2,3-Dihydroxybenzoate => Enterochelin. 6 ATP + 3 2,3-Dihydroxybenzoate + 3 L-Serine <=> Enterochelin + 6 AMP + 6 Diphosphate (R07644, EC 6.3.2.14). Catalysed by enterobactin synthetase component D / holo-[acyl-carrier protein] synthase: Hneap_0962.
Isochorismate => Salicylate. Isochorismate <=> Salicylate + Pyruvate (R06602, EC 4.2.99.21). Catalysed by isochorismate pyruvate lyase: Hneap_2059.
